Pathway: Pentose and glucuronate interconversions - Agromyces mangrovi Wang et al. 2018
KEGG pathway amav00040
Organism: Agromyces mangrovi Wang et al. 2018 (Prokaryotes > Bacteria > Actinomycetota > Agromyces)
Derived from the reference map by orthology, which does not show that the pathway is active here.
Class: Metabolism > Carbohydrate metabolism

## Glucuronate degradation, glucuronate => pyruvate + glyceraldehyde-3P (module M00061, complete in this genome)
(1) D-Glucuronate <=> D-Fructuronate (R01482, EC 5.3.1.12). Catalysed by glucuronate isomerase: GCM10025877_09500.
(2) D-Fructuronate <=> D-Mannonate. D-Mannonate + NAD+ <=> D-Fructuronate + NADH + H+ (R02454, EC 1.1.1.57). Catalysed by fructuronate reductase: uxuB (GCM10025877_09490).
(3) D-Mannonate <=> 2-Dehydro-3-deoxy-D-gluconate. D-Mannonate <=> 2-Dehydro-3-deoxy-D-gluconate + H2O (R05606, EC 4.2.1.8). Catalysed by mannonate dehydratase: GCM10025877_09460.
(4) 2-Dehydro-3-deoxy-D-gluconate <=> 2-Dehydro-3-deoxy-6-phospho-D-gluconate. ATP + 2-Dehydro-3-deoxy-D-gluconate <=> ADP + 2-Dehydro-3-deoxy-6-phospho-D-gluconate (R01541, EC 2.7.1.45). Catalysed by 2-dehydro-3-deoxygluconokinase: GCM10025877_10240.
(5) 2-Dehydro-3-deoxy-6-phospho-D-gluconate <=> Pyruvate + D-Glyceraldehyde 3-phosphate. 2-Dehydro-3-deoxy-6-phospho-D-gluconate <=> D-Glyceraldehyde 3-phosphate + Pyruvate (R05605, EC 4.1.2.14). Catalysed by 2-dehydro-3-deoxyphosphogluconate aldolase / (4S)-4-hydroxy-2-oxoglutarate aldolase: eda (GCM10025877_10230).

## Further reactions
  UDP-glucose <=> UDP-glucuronate. UDP-glucose + H2O + 2 NAD+ <=> UDP-glucuronate + 2 NADH + 2 H+ (R00286, EC 1.1.1.22). Catalysed by UDPglucose 6-dehydrogenase: GCM10025877_26200.
  beta-D-Glucuronoside => D-Glucuronate. H2O + beta-D-Glucuronoside <=> D-Glucuronate + Alcohol (R01478, EC 3.2.1.31). Catalysed by beta-glucuronidase: GCM10025877_09480.
  D-Xylulose <=> D-Xylulose 5-phosphate. ATP + D-Xylulose <=> ADP + D-Xylulose 5-phosphate (R01639, EC 2.7.1.17). Catalysed by xylulokinase: xylB_1 (GCM10025877_17020), xylB_2 (GCM10025877_19100).
  D-Glucose 1-phosphate => UDP-glucose. UTP + D-Glucose 1-phosphate <=> Diphosphate + UDP-glucose (R00289, EC 2.7.7.9). Catalysed by UTP--glucose-1-phosphate uridylyltransferase: GCM10025877_05740.
  D-Galacturonate <=> D-Tagaturonate (R01983, EC 5.3.1.12). Catalysed by glucuronate isomerase: GCM10025877_09500.
  L-Xylulose <=> L-Xylulose 1-phosphate. ATP + L-Xylulose <=> ADP + L-Xylulose 1-phosphate (R01902, EC 2.7.1.5). Catalysed by rhamnulokinase: rhaB (GCM10025877_18360).
  L-Xylulose <=> L-Lyxose (R01906, EC 5.3.1.-). Catalysed by L-rhamnose isomerase / sugar isomerase: rhaI (GCM10025877_18390).
  2,5-Dioxopentanoate => 2-Oxoglutarate. 2,5-Dioxopentanoate + NAD+ + H2O <=> 2-Oxoglutarate + NADH + H+ (R11768, EC 1.2.1.-). Catalysed by alpha-ketoglutaric semialdehyde dehydrogenase: GCM10025877_17350.
  D-Xylose <=> D-Xylulose (R01432, EC 5.3.1.5). Catalysed by xylose isomerase: xylA (GCM10025877_19090).
  Xylitol => D-Xylose. Xylitol + Oxygen <=> D-Xylose + Hydrogen peroxide (R07152, EC 1.1.3.41). Catalysed by alditol oxidase: GCM10025877_25590.
  Links 2-Dehydro-3-deoxy-L-galactonate and (4S)-4,6-Dihydroxy-2,5-dioxohexanoate. 2-Dehydro-3-deoxy-L-galactonate + NAD+ <=> (4S)-4,6-Dihydroxy-2,5-dioxohexanoate + NADH + H+ (R11035, EC 1.1.1.389). Catalysed by 2-dehydro-3-deoxy-L-galactonate 5-dehydrogenase: GCM10025877_10210.
  Pectate => 4-(4-Deoxy-alpha-D-gluc-4-enuronosyl)-D-galacturonate. Pectate <=> 4-(4-Deoxy-alpha-D-gluc-4-enuronosyl)-D-galacturonate + Pectate (R02361, EC 4.2.2.2). Catalysed by pectate lyase: pel (GCM10025877_30510).
  2-Dehydro-3-deoxy-D-gluconate <=> (4S)-4,6-Dihydroxy-2,5-dioxohexanoate. 2-Dehydro-3-deoxy-D-gluconate + NAD+ <=> (4S)-4,6-Dihydroxy-2,5-dioxohexanoate + NADH + H+ (R01542, EC 1.1.1.127). Catalysed by 2-dehydro-3-deoxy-D-gluconate 5-dehydrogenase: kduD (GCM10025877_10220).
  D-Ribulose 5-phosphate <=> D-Xylulose 5-phosphate (R01529, EC 5.1.3.1). Catalysed by ribulose-phosphate 3-epimerase: GCM10025877_34410.
  L-Arabinose <=> L-Ribulose (R01761, EC 5.3.1.4). Catalysed by L-arabinose isomerase: araA (GCM10025877_21980).
  L-Ribulose 5-phosphate <=> D-Xylulose 5-phosphate (R05850, EC 5.1.3.4). Catalysed by L-ribulose-5-phosphate 4-epimerase: araD (GCM10025877_21960).

## Modules complete in this genome
  Glucuronate degradation, glucuronate => pyruvate + glyceraldehyde-3P (M00061)
